# Steroid degradation - Gordonia jinghuaiqii
KEGG pathway gji00984
Organism: Gordonia jinghuaiqii (Prokaryotes > Bacteria > Actinomycetota > Gordonia)
The steps and any description are KEGG's general ones. This genome's genes are matched to them by orthology.
Class: Metabolism > Xenobiotics biodegradation and metabolism

## Reactions
Cholesterol => Cholest-4-en-3-one. Cholesterol + Oxygen <=> Cholest-4-en-3-one + Hydrogen peroxide (R01459, EC 1.1.3.6). Catalysed by cholesterol oxidase: H1R19_05590, H1R19_08305, H1R19_11555.
Cholest-4-en-3-one => Delta4-Dafachronic acid. Cholest-4-en-3-one + 6 Reduced ferredoxin + 6 H+ + 3 Oxygen <=> Delta4-Dafachronic acid + 6 Oxidized ferredoxin + 4 H2O (R11357, EC 1.14.15.29). Catalysed by cholest-4-en-3-one 26-monooxygenase: H1R19_18800, H1R19_18820.
Androstenedione => Androsta-1,4-diene-3,17-dione. Androstenedione + Acceptor <=> Androsta-1,4-diene-3,17-dione + Reduced acceptor (R09884, EC 1.3.99.4). Catalysed by 3-oxosteroid 1-dehydrogenase: H1R19_03800, H1R19_03935.
Androsta-1,4-diene-3,17-dione => 9alpha-Hydroxyandrosta-1,4-diene-3,17-dione. Androsta-1,4-diene-3,17-dione + 2 Reduced ferredoxin + 2 H+ + Oxygen <=> 9alpha-Hydroxyandrosta-1,4-diene-3,17-dione + 2 Oxidized ferredoxin + H2O (R09860, EC 1.14.15.30). Catalysed by 3-ketosteroid 9alpha-monooxygenase subunit A: H1R19_03895, H1R19_04045, H1R19_12650; 3-ketosteroid 9alpha-monooxygenase subunit B: H1R19_12715, H1R19_17950.
3-Hydroxy-9,10-secoandrosta-1,3,5(10)-triene-9,17-dione => 3,4-Dihydroxy-9,10-secoandrosta-1,3,5(10)-triene-9,17-dione. 3-Hydroxy-9,10-secoandrosta-1,3,5(10)-triene-9,17-dione + Reduced FMN + Oxygen <=> 3,4-Dihydroxy-9,10-secoandrosta-1,3,5(10)-triene-9,17-dione + FMN + H2O (R09819, EC 1.14.14.12). Catalysed by 3-hydroxy-9,10-secoandrosta-1,3,5(10)-triene-9,17-dione monooxygenase: H1R19_03900, H1R19_04050, H1R19_12680; 3-hydroxy-9,10-secoandrosta-1,3,5(10)-triene-9,17-dione monooxygenase reductase component: H1R19_04060, H1R19_12700.
3,4-Dihydroxy-9,10-secoandrosta-1,3,5(10)-triene-9,17-dione => 3-Hydroxy-5,9,17-trioxo-4,5:9,10-disecoandrosta-1(10),2-dien-4-oate. 3,4-Dihydroxy-9,10-secoandrosta-1,3,5(10)-triene-9,17-dione + Oxygen <=> 3-Hydroxy-5,9,17-trioxo-4,5:9,10-disecoandrosta-1(10),2-dien-4-oate (R04597, EC 1.13.11.25). Catalysed by 3,4-dihydroxy-9,10-secoandrosta-1,3,5(10)-triene-9,17-dione 4,5-dioxygenase: H1R19_03905, H1R19_04055, bphC (H1R19_12675).
3-[(3aS,4S,7aS)-7a-Methyl-1,5-dioxo-octahydro-1H-inden-4-yl]propanoate => 3-[(3aS,4S,7aS)-7a-Methyl-1,5-dioxo-octahydro-1H-inden-4-yl]propanoyl-CoA. ATP + 3-[(3aS,4S,7aS)-7a-Methyl-1,5-dioxo-octahydro-1H-inden-4-yl]propanoate + CoA <=> AMP + Diphosphate + 3-[(3aS,4S,7aS)-7a-Methyl-1,5-dioxo-octahydro-1H-inden-4-yl]propanoyl-CoA (R10769, EC 6.2.1.41). Catalysed by HIP---CoA ligase: H1R19_18915.
3-[(3aS,4S,7aS)-7a-Methyl-1,5-dioxo-octahydro-1H-inden-4-yl]propanoyl-CoA <=> 3-[(3aS,4S,5R,7aS)-5-Hydroxy-7a-methyl-1-oxooctahydro-1H-inden-4-yl]propanoyl-CoA (R13475, EC 1.1.-.-). Catalysed by hydroxylacyl dehydrogenase: H1R19_18905.
3-[(3aS,4S,5R,7aS)-5-Hydroxy-7a-methyl-1-oxooctahydro-1H-inden-4-yl]propanoyl-CoA => (2E)-3-[(3aS,4S,5R,7aS)-5-Hydroxy-7a-methyl-1-oxooctahydro-1H-inden-4-yl]prop-2-enoyl-CoA. 3-[(3aS,4S,5R,7aS)-5-Hydroxy-7a-methyl-1-oxooctahydro-1H-inden-4-yl]propanoyl-CoA + Acceptor <=> (2E)-3-[(3aS,4S,5R,7aS)-5-Hydroxy-7a-methyl-1-oxooctahydro-1H-inden-4-yl]prop-2-enoyl-CoA + Reduced acceptor (R13476, EC 1.3.99.-). Catalysed by 5OH-HIP-CoA dehydrogenase: H1R19_04085; 5OH-HIP-CoA dehydrogenase: H1R19_18910.
(2E)-3-[(3aS,4S,5R,7aS)-5-Hydroxy-7a-methyl-1-oxooctahydro-1H-inden-4-yl]prop-2-enoyl-CoA => 3-[(3aS,4S,5R,7aS)-5-Hydroxy-7a-methyl-1-oxooctahydro-1H-inden-4-yl]-3-hydroxypropanoyl-CoA. (2E)-3-[(3aS,4S,5R,7aS)-5-Hydroxy-7a-methyl-1-oxooctahydro-1H-inden-4-yl]prop-2-enoyl-CoA + H2O <=> 3-[(3aS,4S,5R,7aS)-5-Hydroxy-7a-methyl-1-oxooctahydro-1H-inden-4-yl]-3-hydroxypropanoyl-CoA (R13477, EC 4.2.1.-). Catalysed by enoyl-CoA hydratase: H1R19_03260.
3-[(3aS,4S,5R,7aS)-5-Hydroxy-7a-methyl-1-oxooctahydro-1H-inden-4-yl]-3-hydroxypropanoyl-CoA <=> 3-[(3aS,4S,5R,7aS)-5-Hydroxy-7a-methyl-1-oxooctahydro-1H-inden-4-yl]-3-oxopropanoyl-CoA (R13478). Catalysed by 3-hydroxyl acyl-CoA dehydrogenase: H1R19_18850.
3-[(3aS,4S,5R,7aS)-5-Hydroxy-7a-methyl-1-oxooctahydro-1H-inden-4-yl]-3-oxopropanoyl-CoA => Acetyl-CoA + (3aS,4S,5R,7aS)-5-Hydroxy-7a-methyl-1-oxooctahydro-1H-indene-4-carboxyl-CoA. 3-[(3aS,4S,5R,7aS)-5-Hydroxy-7a-methyl-1-oxooctahydro-1H-inden-4-yl]-3-oxopropanoyl-CoA + CoA <=> (3aS,4S,5R,7aS)-5-Hydroxy-7a-methyl-1-oxooctahydro-1H-indene-4-carboxyl-CoA + Acetyl-CoA (R13479, EC 2.3.1.16). Catalysed by acetyl-CoA acyltransferase: H1R19_02000, H1R19_05740, H1R19_06305, H1R19_07345, H1R19_18805, H1R19_18900, H1R19_19870, H1R19_19925.
(3aS,4S,5R,7aS)-5-Hydroxy-7a-methyl-1-oxooctahydro-1H-indene-4-carboxyl-CoA <=> (7aS)-7a-Methyl-1,5-dioxo-2,3,5,6,7,7a-hexahydro-1H-indene-4-carboxyl-CoA (R13480). Catalysed by hydroxylacyl dehydrogenase: H1R19_18905; acyl-CoA dehydrogenase: H1R19_18875.
(7aS)-7a-Methyl-1,5-dioxo-2,3,5,6,7,7a-hexahydro-1H-indene-4-carboxyl-CoA => (3R)-2-(2-carboxyethyl)-3-methyl-6-oxocyclohex-1-ene-1-carboxyl-CoA. (7aS)-7a-Methyl-1,5-dioxo-2,3,5,6,7,7a-hexahydro-1H-indene-4-carboxyl-CoA + H2O <=> (3R)-2-(2-carboxyethyl)-3-methyl-6-oxocyclohex-1-ene-1-carboxyl-CoA (R13481, EC 4.1.-.-). Catalysed by HIEC-CoA hydrolase: H1R19_18860.
(3R)-2-(2-carboxyethyl)-3-methyl-6-oxocyclohex-1-ene-1-carboxyl-CoA => 9-Carboxy-6-methyl-3,7-dioxononanoyl-CoA. (3R)-2-(2-carboxyethyl)-3-methyl-6-oxocyclohex-1-ene-1-carboxyl-CoA + H2O <=> 9-Carboxy-6-methyl-3,7-dioxononanoyl-CoA (R13482, EC 4.1.-.-). Catalysed by COCHEA-CoA hydrolase alpha subunit: H1R19_18865; COCHEA-CoA hydrolase beta subunit: H1R19_18870.
9-Carboxy-6-methyl-3,7-dioxononanoyl-CoA => Acetyl-CoA + 7-Carboxy-4-methyl-5-oxoheptanoyl-CoA. 9-Carboxy-6-methyl-3,7-dioxononanoyl-CoA + CoA <=> 7-Carboxy-4-methyl-5-oxoheptanoyl-CoA + Acetyl-CoA (R13483, EC 2.3.1.16). Catalysed by acetyl-CoA acyltransferase: H1R19_02000, H1R19_05740, H1R19_06305, H1R19_07345, H1R19_18805, H1R19_18900, H1R19_19870, H1R19_19925.
7-Carboxy-4-methyl-5-oxoheptanoyl-CoA => (2E)-7-Carboxy-4-methyl-5-oxohept-2-enoyl-CoA. 7-Carboxy-4-methyl-5-oxoheptanoyl-CoA + Acceptor <=> (2E)-7-Carboxy-4-methyl-5-oxohept-2-enoyl-CoA + Reduced acceptor (R13484, EC 1.3.99.-). Catalysed by acyl-CoA dehydrogenase: H1R19_04095; acyl-CoA dehydrogenase: H1R19_04090.
(2E)-7-Carboxy-4-methyl-5-oxohept-2-enoyl-CoA => 7-Carboxy-3-hydroxy-4-methyl-5-oxoheptanoyl-CoA. (2E)-7-Carboxy-4-methyl-5-oxohept-2-enoyl-CoA + H2O <=> 7-Carboxy-3-hydroxy-4-methyl-5-oxoheptanoyl-CoA (R13485, EC 4.2.1.-). Catalysed by enoyl-CoA hydratase: H1R19_04100.
Delta4-Dafachronic acid => (25S)-3-Oxocholest-4-en-26-oyl-CoA. ATP + Delta4-Dafachronic acid + CoA <=> AMP + Diphosphate + (25S)-3-Oxocholest-4-en-26-oyl-CoA (R10770, EC 6.2.1.42). Catalysed by 3-oxocholest-4-en-26-oate---CoA ligase: H1R19_03770, H1R19_18755.
(25S)-3-Oxocholest-4-en-26-oyl-CoA => 3-Oxocholest-4,24-dien-26-oyl-CoA. (25S)-3-Oxocholest-4-en-26-oyl-CoA + Acceptor <=> 3-Oxocholest-4,24-dien-26-oyl-CoA + Reduced acceptor (R13463, EC 1.3.99.-). Catalysed by 3-oxocholest-4-en-26-oyl-CoA dehydrogenase alpha subunit: H1R19_18715; 3-oxocholest-4-en-26-oyl-CoA dehydrogenase beta subunit: H1R19_18720.
(25R)-3-Oxocholest-4-en-26-oate => (25R)-3-Oxocholest-4-en-26-oyl-CoA. (25R)-3-Oxocholest-4-en-26-oate + ATP + CoA <=> (25R)-3-Oxocholest-4-en-26-oyl-CoA + AMP + Diphosphate (R13461, EC 6.2.1.42). Catalysed by 3-oxocholest-4-en-26-oate---CoA ligase: H1R19_03770, H1R19_18755.
(25R)-3-Oxocholest-4-en-26-oyl-CoA <=> (25S)-3-Oxocholest-4-en-26-oyl-CoA (R13462, EC 5.1.99.4). Catalysed by alpha-methylacyl-CoA racemase: H1R19_01480, H1R19_05745, H1R19_10935, H1R19_17915.
5-Androstene-3,17-dione <=> Androstenedione (R09955, EC 5.3.3.1). Catalysed by steroid Delta-isomerase: H1R19_03805, H1R19_18795, H1R19_22780.
3,24-Dioxocholest-4-en-26-oyl-CoA => Propanoyl-CoA + 3-Oxochol-4-en-24-oyl-CoA. 3,24-Dioxocholest-4-en-26-oyl-CoA + CoA <=> 3-Oxochol-4-en-24-oyl-CoA + Propanoyl-CoA (R13467, EC 2.3.1.16). Catalysed by acetyl-CoA acyltransferase: H1R19_02000, H1R19_05740, H1R19_06305, H1R19_07345, H1R19_18805, H1R19_18900, H1R19_19870, H1R19_19925.
3-Oxochol-4-en-24-oyl-CoA => 3-Oxochol-4,22-dien-24-oyl-CoA. 3-Oxochol-4-en-24-oyl-CoA + Acceptor <=> 3-Oxochol-4,22-dien-24-oyl-CoA + Reduced acceptor (R13468, EC 1.3.99.-). Catalysed by 3-oxochol-4-en-24-oyl-CoA dehydrogenase: H1R19_03740.
3-Oxochol-4,22-dien-24-oyl-CoA => (22S)-Hydroxy-3-oxochol-4-en-24-oyl-CoA. 3-Oxochol-4,22-dien-24-oyl-CoA + H2O <=> (22S)-Hydroxy-3-oxochol-4-en-24-oyl-CoA (R13469). Catalysed by 3-oxochol-4,22-dien-24-oyl-CoA hydratase (S-form): H1R19_03795.
(22S)-Hydroxy-3-oxochol-4-en-24-oyl-CoA => 3,22-Dioxochol-4-en-24-oyl-CoA. (22S)-Hydroxy-3-oxochol-4-en-24-oyl-CoA + NAD+ <=> 3,22-Dioxochol-4-en-24-oyl-CoA + NADH + H+ (R13470, EC 1.1.1.-). Catalysed by (22S)-hydroxy-3-oxochol-4-en-24-oyl-CoA dehydrogenase: H1R19_18705.
3,22-Dioxochol-4-en-24-oyl-CoA => Acetyl-CoA + 3-Oxopregnene-20-carboxyl-CoA. 3,22-Dioxochol-4-en-24-oyl-CoA + CoA <=> 3-Oxopregnene-20-carboxyl-CoA + Acetyl-CoA (R13471, EC 2.3.1.16). Catalysed by acetyl-CoA acyltransferase: H1R19_02000, H1R19_05740, H1R19_06305, H1R19_07345, H1R19_18805, H1R19_18900, H1R19_19870, H1R19_19925.
3-Oxopregnene-20-carboxyl-CoA => 3-Oxo-4,17-pregnadiene-20-carboxyl-CoA. 3-Oxopregnene-20-carboxyl-CoA + Acceptor <=> 3-Oxo-4,17-pregnadiene-20-carboxyl-CoA + Reduced acceptor (R13472). Catalysed by 3-oxo-4-pregnene-20-carboxyl-CoA dehydrogenase alpha subunit: H1R19_03745; 3-oxo-4-pregnene-20-carboxyl-CoA dehydrogenase beta subunit: H1R19_03750.
3-Oxo-4,17-pregnadiene-20-carboxyl-CoA => 17-Hydroxy-3-oxo-4-pregnene-20-carboxyl-CoA. 3-Oxo-4,17-pregnadiene-20-carboxyl-CoA + H2O <=> 17-Hydroxy-3-oxo-4-pregnene-20-carboxyl-CoA (R13473, EC 4.2.1.-). Catalysed by 3-oxo-4,17-pregnadiene-20-carboxyl-CoA hydratase alpha subunit: H1R19_03755; 3-oxo-4,17-pregnadiene-20-carboxyl-CoA hydratase beta subunit: H1R19_03760.
17-Hydroxy-3-oxo-4-pregnene-20-carboxyl-CoA => Propanoyl-CoA + Androstenedione. 17-Hydroxy-3-oxo-4-pregnene-20-carboxyl-CoA <=> Androstenedione + Propanoyl-CoA (R13474, EC 4.1.3.-). Catalysed by 17-hydroxy-3-oxo-4-pregnene-20-carboxyl-CoA lyase: H1R19_03765.
